Fatty acid biosynthesis in Acinetobacter defluvii

Class: Lipid metabolism. Proteins placed by automatic annotation (unreviewed entries).

Member: enoyl-[acyl-carrier-protein] reductase (NADH) (EC 1.3.1.9). Genes: DJ533_15680 (A0A2S2FG31)
  a 2,3-saturated acyl-[ACP] + NAD(+) = a (2E)-enoyl-[ACP] + NADH + H(+) [RHEA:10240]
Member: 3-oxoacyl-[acyl-carrier-protein] reductase (EC 1.1.1.100). Genes: fabG (DJ533_14790, A0A2S2FFR3)
  a (3R)-hydroxyacyl-[ACP] + NADP(+) = a 3-oxoacyl-[ACP] + NADPH + H(+) [RHEA:17397]
Member: beta-ketoacyl-[acyl-carrier-protein] synthase I (EC 2.3.1.41). Genes: DJ533_15370 (A0A2S2FFT5)
  a fatty acyl-[ACP] + malonyl-[ACP] + H(+) = a 3-oxoacyl-[ACP] + holo-[ACP] + CO2 [RHEA:22836]
  (3Z)-decenoyl-[ACP] + malonyl-[ACP] + H(+) = 3-oxo-(5Z)-dodecenoyl-[ACP] + holo-[ACP] + CO2 [RHEA:54940]
Other members. Genes: accB (DJ533_09375, A0A2S2FCT0), acpP (DJ533_14795, A0A2S2FFN9), DJ533_15460 (A0A2S2FFW4), DJ533_15475 (A0A2S2FGF0), acpP (DJ533_15530, A0A2S2FGG0)
